Pathway: Propanoate metabolism - Lacticaseibacillus styriensis
KEGG pathway lsb00640
Organism: Lacticaseibacillus styriensis (Prokaryotes > Bacteria > Bacilli > Lacticaseibacillus)
The steps and any description are KEGG's general ones. This genome's genes are matched to them by orthology.
Only part of this genome's gene assignments is listed here.
Class: Metabolism > Carbohydrate metabolism

Reactions:
3-Oxopropanoate => Acetyl-CoA. 3-Oxopropanoate + CoA + NAD+ <=> Acetyl-CoA + CO2 + NADH + H+ (R00705, EC 1.2.1.18, 1.2.1.27). Catalysed by malonate-semialdehyde dehydrogenase (acetylating) / methylmalonate-semialdehyde dehydrogenase: LACSTY_000223.
3-Oxopropanoate => Acetyl-CoA. 3-Oxopropanoate + CoA + NADP+ <=> Acetyl-CoA + CO2 + NADPH + H+ (R00706, EC 1.2.1.18). Catalysed by malonate-semialdehyde dehydrogenase (acetylating) / methylmalonate-semialdehyde dehydrogenase: LACSTY_000223.
Propanoyl phosphate <=> Propanoyl-CoA. Propanoyl-CoA + Orthophosphate <=> Propanoyl phosphate + CoA (R00921, EC 2.3.1.8). Catalysed by phosphate acetyltransferase: pta (LACSTY_000940).
2-Oxobutanoate <=> Propanoyl-CoA. 2-Oxobutanoate + CoA <=> Propanoyl-CoA + Formate (R06987, EC 2.3.1.54). Catalysed by formate C-acetyltransferase: pflB (LACSTY_001394).
Enzyme N6-(dihydrolipoyl)lysine => Enzyme N6-(lipoyl)lysine. Enzyme N6-(dihydrolipoyl)lysine + NAD+ <=> Enzyme N6-(lipoyl)lysine + NADH + H+ (R07618, EC 1.8.1.4). Catalysed by dihydrolipoyl dehydrogenase: lpdA (LACSTY_001298).
Acetyl-CoA => Malonyl-CoA. ATP + Acetyl-CoA + HCO3- <=> ADP + Orthophosphate + Malonyl-CoA (R00742, EC 6.4.1.2). Catalysed by acetyl-CoA carboxylase biotin carboxyl carrier protein: accB (LACSTY_002015).
(S)-Methylmalonate semialdehyde => Propanoyl-CoA. (S)-Methylmalonate semialdehyde + CoA + NAD+ <=> Propanoyl-CoA + CO2 + NADH + H+ (R00935, EC 1.2.1.27). Catalysed by malonate-semialdehyde dehydrogenase (acetylating) / methylmalonate-semialdehyde dehydrogenase: LACSTY_000223.
